Organism: Siculibacillus lacustris. Proteins placed by automatic annotation (unreviewed entries).

Sub-pathway: menaquinol from 1,4-dihydroxy-2-naphthoate
Step 2 of 2: demethylmenaquinone methyltransferase (EC 2.1.1.163); 2-methoxy-6-polyprenyl-1,4-benzoquinol methylase (EC 2.1.1.201). Genes: ubiE (EYW49_00490, A0A4Q9W002)
  a 2-demethylmenaquinol + S-adenosyl-L-methionine = a menaquinol + S-adenosyl-L-homocysteine + H(+) [RHEA:42640]
  a 2-methoxy-6-(all-trans-polyprenyl)benzene-1,4-diol + S-adenosyl-L-methionine = a 5-methoxy-2-methyl-3-(all-trans-polyprenyl)benzene-1,4-diol + S-adenosyl-L-homocysteine + H(+) [RHEA:28286]

Pathway: menaquinone biosynthesis (quinol/quinone metabolism) in Siculibacillus lacustris.
